# Protein modification > glycosylation > N-linked glycosylation > dolichol-phosphate-linked oligosaccharide precursor assembly > ALG13-ALG14 UDP-N-acetylglucosamine transferase heterodimer > membrane-anchor component ALG14

Organism: Medicago truncatula
Source: MapMan bin assignment (PLAZA 5.0)

Genes assigned to this bin (1):
- Medtr2g103770

Identifier: 18.1.1.4.2.2
Parent bin: Protein modification > glycosylation > N-linked glycosylation > dolichol-phosphate-linked oligosaccharide precursor assembly > ALG13-ALG14 UDP-N-acetylglucosamine transferase heterodimer
